Siroheme biosynthesis in Pandoraea iniqua

Class: Porphyrin-containing compound metabolism. Proteins placed by automatic annotation (unreviewed entries).

Other members. Genes: PIN31115_01532 (A0A5E4TPC8), PIN31115_04672 (A0A5E4YT14)
